Pyrimidine metabolism in Amycolatopsis benzoatilytica AK 16 65
Subsystem of EMBL GEMs Amycolatopsis benzoatilytica AK 16 65, a genome-scale metabolic model of Amycolatopsis benzoatilytica AK 16 65. It holds 3 reactions and 2 genes.
The model file names no subsystems; reactions are grouped by the subsystem or pathway that their identifiers have in BiGG, VMH, KEGG or MetaCyc, so a group may be only a fragment of its pathway.

- CTP + H+ + H2O -> Ammonium + UTP in the cytosol. DCTP deaminase (EC 3.5.4.13), encoded by WP_020663862.1.
- Cytidine + ITP -> CMP + H+ + IDP in the cytosol. ITP:cytidine 5'-phosphotransferase (EC 2.7.1.48), encoded by WP_020663905.1.
- ITP + Uridine -> H+ + IDP + UMP in the cytosol. Uridine kinase (ITP:Uridine) (EC 2.7.1.48), encoded by WP_020663905.1.